# Valine, leucine and isoleucine degradation - Spiroplasma taiwanense
KEGG pathway stai00280
Organism: Spiroplasma taiwanense (Prokaryotes > Bacteria > Mycoplasmatota > Spiroplasma)
Genes are placed on KEGG's reference pathway by orthology. The organism may not use every step.
Class: Metabolism > Amino acid metabolism

Reactions:
Enzyme N6-(dihydrolipoyl)lysine => Enzyme N6-(lipoyl)lysine. Enzyme N6-(dihydrolipoyl)lysine + NAD+ <=> Enzyme N6-(lipoyl)lysine + NADH + H+ (R07618, EC 1.8.1.4). Catalysed by dihydrolipoyl dehydrogenase: pdhD (STAIW_v1c10380).
